Sphingolipid metabolism - Sphingomonas sp. KC8
KEGG pathway spkc00600
Organism: Sphingomonas sp. KC8 (Prokaryotes > Bacteria > Alphaproteobacteria > Sphingomonas)
The steps and any description are KEGG's general ones. This genome's genes are matched to them by orthology.
Class: Metabolism > Lipid metabolism

## Reactions
  Palmitoyl-CoA => 3-Dehydrosphinganine. Palmitoyl-CoA + L-Serine <=> 3-Dehydrosphinganine + CoA + CO2 (R01281, EC 2.3.1.50). Catalysed by serine palmitoyltransferase: KC8_18260.
  3-Dehydrosphinganine => Oxidized ceramide. 3-Dehydrosphinganine + Acyl-CoA <=> Oxidized ceramide + CoA (R13552, EC 2.3.1.-). Catalysed by bacterial ceramide synthase: KC8_08970.
  Oxidized ceramide <=> Dihydroceramide (R13564, EC 1.-.-.-). Catalysed by ceramide reductase: KC8_18275.
  Sulfatide => Galactosylceramide. Sulfatide + H2O <=> Galactosylceramide + Sulfate (R04856, EC 3.1.6.1). Catalysed by arylsulfatase: KC8_04670.
  Lactosylceramide => Glucosylceramide. Lactosylceramide + H2O <=> Glucosylceramide + D-Galactose (R03355, EC 3.2.1.23). Catalysed by beta-galactosidase: KC8_19520.

## Compounds on the reference map, across all species
L-Serine; Palmitoyl-CoA; N-Acylsphingosine; Sphingosine; Ethanolamine phosphate; Sphingomyelin; Sphinganine; Sphinganine 1-phosphate; Glucosylceramide; Lactosylceramide; Psychosine; Galactosylceramide; 3-Dehydrosphinganine; Ceramide 1-phosphate; D-Glucosylsphingosine; Globoside; Lactosylceramide sulfate; Sphingosyl-phosphocholine; GM3; alpha-D-Galactosyl-(1->4)-beta-D-galactosyl-(1->4)-beta-D-glucosyl-(1<->1)-ceramide; N-Acetyl-D-galactosaminyl-(N-acetylneuraminyl)-D-galactosyl-D-glucosylceramide; D-Galactosyl-N-acetyl-D-galactosaminyl-(N-acetylneuraminyl)-D-galactosyl-D-glucosylceramide; Ceramide 2-aminoethylphosphonate; Ceramide phosphoethanolamine; Sphingosine 1-phosphate; Sulfatide; Digalactosylceramide; Digalactosylceramide sulfate; GM4; GA2; GA1; Dihydroceramide; Phytosphingosine; Phytoceramide; Gangliotriaosylceramide-II3 sulfate

## Related pathways
  Glycine, serine and threonine metabolism
